Organism: Fusarium euwallaceae. Proteins placed by automatic annotation (unreviewed entries).

Sub-pathway: dimethylallyl diphosphate from isopentenyl diphosphate
Step 1 of 1: isopentenyl-diphosphate Delta-isomerase (EC 5.3.3.2). Genes: BHE90_011580 (A0A430LE26)
  isopentenyl diphosphate = dimethylallyl diphosphate [RHEA:23284]

Pathway: dimethylallyl diphosphate biosynthesis (isoprenoid biosynthesis) in Fusarium euwallaceae.
